Organism: Lachnellula cervina. Proteins placed by automatic annotation (unreviewed entries).

Member: tetrahydrofolate synthase (EC 6.3.2.17). Genes: met-6 (LCER1_G007711, A0A7D8UKW0)
  (6S)-5,6,7,8-tetrahydrofolyl-(gamma-L-Glu)(n) + L-glutamate + ATP = (6S)-5,6,7,8-tetrahydrofolyl-(gamma-L-Glu)(n+1) + ADP + phosphate + H(+) [RHEA:10580]
Member: dihydrofolate synthase (EC 6.3.2.12). Genes: fol3 (LCER1_G008509, A0A7D8UJX5)
  7,8-dihydropteroate + L-glutamate + ATP = 7,8-dihydrofolate + ADP + phosphate + H(+) [RHEA:23584]

Pathway: tetrahydrofolylpolyglutamate biosynthesis (cofactor biosynthesis) in Lachnellula cervina.
